MapMan bin: Plant reproduction > flowering > photoperiod pathway > transcriptional co-activator (FBH)
Species: Glycine max
Database: MapMan bin assignment (MapMan store resource 533)
Identifier: 28.1.1.2
Parent bin: Plant reproduction > flowering > photoperiod pathway

Genes assigned to this bin (8):
LOC100527723, LOC100789855, LOC100796534, LOC100803833, LOC100805812, LOC100810203, LOC100814652, LOC100819605
